Fructose and mannose metabolism - Pseudobutyrivibrio xylanivorans
KEGG pathway pxv00051
Organism: Pseudobutyrivibrio xylanivorans (Prokaryotes > Bacteria > Clostridia > Pseudobutyrivibrio)
Genes are placed on KEGG's reference pathway by orthology. The organism may not use every step.
Class: Metabolism > Carbohydrate metabolism

[Reactions]
- D-Fructose => D-Fructose 6-phosphate. ATP + D-Fructose <=> ADP + D-Fructose 6-phosphate (R00760, EC 2.7.1.4). Catalysed by fructokinase: FXF36_13795.
- D-Fructose 6-phosphate => D-Fructose 1,6-bisphosphate. ATP + D-Fructose 6-phosphate <=> ADP + D-Fructose 1,6-bisphosphate (R00756, EC 2.7.1.11). Catalysed by 6-phosphofructokinase 1: pfkA (FXF36_02860); ATP-dependent phosphofructokinase / diphosphate-dependent phosphofructokinase: FXF36_06720, FXF36_03960, FXF36_00750.
- D-Fructose 1,6-bisphosphate => D-Fructose 6-phosphate. D-Fructose 1,6-bisphosphate + H2O <=> D-Fructose 6-phosphate + Orthophosphate (R00762, EC 3.1.3.11). Catalysed by fructose-1,6-bisphosphatase III: FXF36_06950.
- D-Fructose 6-phosphate <=> D-Fructose 1,6-bisphosphate. Diphosphate + D-Fructose 6-phosphate <=> Orthophosphate + D-Fructose 1,6-bisphosphate (R00764, EC 2.7.1.90). Catalysed by ATP-dependent phosphofructokinase / diphosphate-dependent phosphofructokinase: FXF36_06720, FXF36_03960, FXF36_00750.
- D-Fructose 1,6-bisphosphate <=> D-Glyceraldehyde 3-phosphate. D-Fructose 1,6-bisphosphate <=> Glycerone phosphate + D-Glyceraldehyde 3-phosphate (R01068, EC 4.1.2.13). Catalysed by fructose-bisphosphate aldolase, class II: fba (FXF36_07625).
- D-Glyceraldehyde 3-phosphate <=> Glycerone phosphate (R01015, EC 5.3.1.1). Catalysed by triosephosphate isomerase (TIM): FXF36_13860.
- D-Fructose 1-phosphate <=> Glycerone phosphate + D-Glyceraldehyde (R02568, EC 4.1.2.13). Catalysed by fructose-bisphosphate aldolase, class II: fba.
- D-Fructose 1-phosphate => D-Fructose 1,6-bisphosphate. ATP + D-Fructose 1-phosphate <=> ADP + D-Fructose 1,6-bisphosphate (R13203, EC 2.7.1.56). Catalysed by 1-phosphofructokinase: pfkB (FXF36_03630).
- D-Fructose => D-Fructose 1-phosphate. Protein N(pi)-phospho-L-histidine + D-Fructose <=> Protein histidine + D-Fructose 1-phosphate (R03232, EC 2.7.1.202). Catalysed by fructose PTS system EIIBC or EIIC component: FXF36_03625.
- L-Rhamnulose => L-Rhamnulose 1-phosphate. ATP + L-Rhamnulose <=> ADP + L-Rhamnulose 1-phosphate (R03014, EC 2.7.1.5). Catalysed by rhamnulokinase: rhaB (FXF36_10945).
- L-Rhamnulose 1-phosphate => (S)-Lactaldehyde + Glycerone phosphate. L-Rhamnulose 1-phosphate <=> Glycerone phosphate + (S)-Lactaldehyde (R02263, EC 4.1.2.19). Catalysed by rhamnulose-1-phosphate aldolase: rhaD (FXF36_10955).
- D-Sorbitol <=> D-Fructose. D-Sorbitol + NAD+ <=> D-Fructose + NADH + H+ (R00875, EC 1.1.1.14). Catalysed by L-iditol 2-dehydrogenase: FXF36_09140.
- D-Allose 6-phosphate <=> D-Allulose 6-phosphate (R09030, EC 5.3.1.6). Catalysed by ribose 5-phosphate isomerase B: FXF36_06305, rpiB (FXF36_05845).
